One subsystem of EMBL GEMs Wenxinia saemankumensis DSM 100565, a genome-scale metabolic model of Wenxinia saemankumensis DSM 100565: 5 reactions and 8 genes.
The model file names no subsystems; reactions are grouped by the subsystem or pathway that their identifiers have in BiGG, VMH, KEGG or MetaCyc, so a group may be only a fragment of its pathway.

reaction | equation | compartment | EC | gene rule | PMID
Glycerol-3-phosphate dehydrogenase (FAD) | Flavin adenine dinucleotide oxidized + Glycerol 3-phosphate → Dihydroxyacetone phosphate + Flavin adenine dinucleotide reduced | cytosol | 1.1.99.5 | WP_073328201.1 | -
Gamma-hydroxybutyrate dehydrogenase (NADPH) | H+ + Nicotinamide adenine dinucleotide phosphate - reduced + Succinic semialdehyde ⇌ Gamma-hydroxybutyrate + Nicotinamide adenine dinucleotide phosphate | cytosol | 1.1.1.-, 1.1.1. | - | -
Inositol 2-dehydrogenase | Myo-Inositol + Nicotinamide adenine dinucleotide → H+ + Nicotinamide adenine dinucleotide - reduced + 2-Inosose | cytosol | 1.1.1.18 | WP_073325903.1 or WP_073327436.1 or WP_073334218.1 | -
3-oxoacid CoA-transferase (Succinyl-CoA: acetoacetate) | Acetoacetate + Succinyl-CoA → Acetoacetyl-CoA + Succinate | cytosol | 2.8.3.5 | WP_073330593.1 or WP_073332450.1 or WP_073332454.1 or (WP_073332450.1 and WP_073332454.1) | -
Pyruvate,phosphate dikinase. | ATP + Phosphate + Pyruvate → AMP + H+ + Phosphoenolpyruvate + Diphosphate | cytosol | 2.7.9.1 | WP_073332605.1 | -

Genes: WP_073328201.1, WP_073325903.1, WP_073327436.1, WP_073334218.1, WP_073330593.1, WP_073332450.1, WP_073332454.1, WP_073332605.1

Subsystem: Central Metabolism